MapMan bin: RNA processing > RNA homeostasis > NGD No-Go Decay > Ribosome-associated Quality Control (RQC) complex > E3 ubiquitin ligase component LTN1
Species: Lotus japonicus
Database: MapMan bin assignment (MapMan store resource 543)
Identifier: 16.4.7.2.1
Parent bin: RNA processing > RNA homeostasis > NGD No-Go Decay > Ribosome-associated Quality Control (RQC) complex

Genes assigned to this bin (1):
- lotjagi1g1v0111300
